# ErbB signaling pathway - Microcaecilia unicolor
KEGG pathway muo04012
Organism: Microcaecilia unicolor (Eukaryotes > Animals > Amphibians > Gymnophiona)
Genes are placed on KEGG's reference pathway by orthology. The organism may not use every step.
Class: Environmental Information Processing > Signal transduction

Interactions and regulation (reference wiring, genes placed by orthology)
  EGF activates EGFR/115479211 [EGFR].
  EGFR/115479211 [EGFR] activates PLCG1/PLCG2/115480882 [PLCG1], 115481497 [STAT5B], CRKL/CRK and SHC1 group (SHC1, SHC2, SHC3, SHC4) by phosphorylation.
  EGFR/115479211 [EGFR] activates SRC and GRB2.
  PLCG1/PLCG2/115480882 [PLCG1] is linked to CAMK2D group (CAMK2D, CAMK2B, CAMK2G, CAMK2A) via D-myo-Inositol 1,4,5-trisphosphate.
  PLCG1/PLCG2/115480882 [PLCG1] is linked to PRKCA/PRKCB/PRKCG via Diacylglycerol.
  SRC activates PTK2 by phosphorylation.
  CRKL/CRK activates ABL1/ABL2.
  SHC1 group activates GRB2.
  GRB2 activates SOS1/SOS2.
  SOS1/SOS2 activates HRAS group (HRAS, KRAS, NRAS, 115466597 [KRAS]).
  HRAS group activates BRAF/RAF1/ARAF.
  BRAF/RAF1/ARAF activates MAP2K1/MAP2K2 by phosphorylation.
  MAP2K1/MAP2K2 activates MAPK3/MAPK1 by phosphorylation.
  MAPK3/MAPK1 activates MYC and ELK1 by phosphorylation.
  GRB2 activates GAB1/115462231 [GAB1].
  GAB1/115462231 [GAB1] activates PIK3CA group (PIK3CA, PIK3CB, PIK3CD, PIK3R1, PIK3R3, PIK3R2, 115458021 [PIK3CA_B_D]).
  PIK3CA group is linked to AKT3/AKT1/AKT2 via Phosphatidylinositol-3,4,5-trisphosphate.
  AKT3/AKT1/AKT2 activates MTOR by phosphorylation.
  AKT3/AKT1/AKT2 inhibits BAD, GSK3B, CDKN1B and CDKN1A/115478187 [CDKN1A] by phosphorylation.
  MTOR activates RPS6KB2/RPS6KB1 by phosphorylation.
  EGFR/115479211 [EGFR] activates PLCG1/PLCG2/115480882 [PLCG1], CBL/CBLB, 115481497 [STAT5B] and CRKL/CRK by phosphorylation.
  EGFR/115479211 [EGFR] activates SRC and GRB2.
  TGFA/115471193 [TGFA] activates EGFR/115479211 [EGFR].
  AREG activates EGFR/115479211 [EGFR].
  HBEGF activates EGFR/115479211 [EGFR] and ERBB4.
  ERBB4 activates SHC1 group by phosphorylation.
  ERBB4 activates GRB2 and PIK3CA group.
  ERBB4 activates 115481497 [STAT5B] by phosphorylation.
  EREG activates EGFR/115479211 [EGFR] and ERBB4.
  ERBB2 activates SHC1 group by phosphorylation.
  ERBB2 activates GRB2.
  PAK1 group (PAK1, PAK2, PAK3, PAK5, PAK6, 115474606 [PAK3], 115479816 [PAK4]) acts indirectly on MAP2K4/MAP2K7.
  MAP2K4/MAP2K7 activates MAPK10/MAPK8/MAPK9 by phosphorylation.
  MAPK10/MAPK8/MAPK9 activates JUN and ELK1 by phosphorylation.
  NRG1 activates ERBB3 and ERBB4.
  ERBB3 activates PIK3CA group.
  The complex of ERBB3 + ERBB2 activates SHC1 group by phosphorylation.
  The complex of ERBB3 + ERBB2 activates GRB2.
  NRG3 activates ERBB4.
  The complex of ERBB4 + ERBB2 activates SHC1 group by phosphorylation.
  The complex of ERBB4 + ERBB2 activates GRB2 and PIK3CA group.

Genes
  115458021: phosphatidylinositol 4,5-bisphosphate 3-kinase catalytic subunit alpha isoform-like isoform X1 [K00922; EC 2.7.1.153]
  PIK3CA (115478448): LOW QUALITY PROTEIN: phosphatidylinositol 4,5-bisphosphate 3-kinase catalytic subunit alpha isoform [K00922; EC 2.7.1.153]
  PIK3CB (115479338): phosphatidylinositol 4,5-bisphosphate 3-kinase catalytic subunit beta isoform isoform X1 [K00922; EC 2.7.1.153]
  PIK3CD (115482588): phosphatidylinositol 4,5-bisphosphate 3-kinase catalytic subunit delta isoform [K00922; EC 2.7.1.153]
  PLCG1 (115475841): 1-phosphatidylinositol 4,5-bisphosphate phosphodiesterase gamma-1 isoform X1 [K01116; EC 3.1.4.11]
  115480882: 1-phosphatidylinositol 4,5-bisphosphate phosphodiesterase gamma-1-like [K01116; EC 3.1.4.11]
  BAD (115479972): Bcl-2-antagonist of cell death [K02158]
  PIK3R1 (115463034): phosphoinositide-3-kinase regulatory subunit alpha/beta/delta [K02649]
  PIK3R3 (115471738): phosphoinositide-3-kinase regulatory subunit alpha/beta/delta [K02649]
  PIK3R2 (115480521): phosphoinositide-3-kinase regulatory subunit alpha/beta/delta [K02649]
  PRKCA (115473473): protein kinase C alpha type isoform X1 [K02677; EC 2.7.11.13]
  HRAS (115469027): GTPase HRas [K02833]
  GSK3B (115470652): LOW QUALITY PROTEIN: glycogen synthase kinase-3 beta [K03083; EC 2.7.11.26]
  SOS1 (115465440): son of sevenless [K03099]
  SOS2 (115477273): son of sevenless [K03099]
  EGF (115461197): epidermal growth factor [K04357]
  EGFR (115470537): epidermal growth factor receptor isoform X1 [K04361; EC 2.7.10.1]
  115479211: epidermal growth factor receptor-like [K04361; EC 2.7.10.1]
  GRB2 (115473373): growth factor receptor-bound protein 2 [K04364]
  BRAF (115478758): serine/threonine-protein kinase B-raf [K04365; EC 2.7.11.1]
  RAF1 (115471604): RAF proto-oncogene serine/threonine-protein kinase isoform X1 [K04366; EC 2.7.11.1]
  MAP2K1 (115459940): LOW QUALITY PROTEIN: dual specificity mitogen-activated protein kinase kinase 1 [K04368; EC 2.7.12.2]
  MAP2K2 (115480590): dual specificity mitogen-activated protein kinase kinase 2 [K04369; EC 2.7.12.2]
  MAPK3 (115474556): mitogen-activated protein kinase 3 [K04371; EC 2.7.11.24]
  MAPK1 (115479404): mitogen-activated protein kinase 1 [K04371; EC 2.7.11.24]
  ELK1 (115462381): ETS domain-containing protein Elk-1 [K04375]
  MYC (115480440): Myc proto-oncogene protein [K04377]
  PAK1 (115468399): serine/threonine-protein kinase PAK 1 [K04409; EC 2.7.11.1]
  PAK2 (115479101): LOW QUALITY PROTEIN: serine/threonine-protein kinase PAK 2 [K04410; EC 2.7.11.1]
  MAP2K4 (115473210): dual specificity mitogen-activated protein kinase kinase 4 isoform X1 [K04430; EC 2.7.12.2]
  MAP2K7 (115466111): dual specificity mitogen-activated protein kinase kinase 7 isoform X1 [K04431; EC 2.7.12.2]
  CRKL (115480127): C-crk adapter molecule crk [K04438]
  CRK (115482586): C-crk adapter molecule crk [K04438]
  MAPK10 (115461062): mitogen-activated protein kinase 10 isoform X1 [K04440; EC 2.7.11.24]
  MAPK8 (115470198): mitogen-activated protein kinase 8 isoform X1 [K04440; EC 2.7.11.24]
  MAPK9 (115476478): LOW QUALITY PROTEIN: mitogen-activated protein kinase 9 [K04440; EC 2.7.11.24]
  JUN (115472249): transcription factor AP-1 [K04448]
  AKT3 (115465732): RAC-gamma serine/threonine-protein kinase [K04456; EC 2.7.11.1]
  AKT1 (115477264): RAC-alpha serine/threonine-protein kinase [K04456; EC 2.7.11.1]
  AKT2 (115481065): RAC-beta serine/threonine-protein kinase [K04456; EC 2.7.11.1]
  CAMK2D (115461186): calcium/calmodulin-dependent protein kinase type II subunit delta isoform X1 [K04515; EC 2.7.11.17]
  CAMK2B (115469258): calcium/calmodulin-dependent protein kinase type II subunit beta isoform X1 [K04515; EC 2.7.11.17]
  CAMK2G (115470330): calcium/calmodulin-dependent protein kinase type II subunit gamma isoform X1 [K04515; EC 2.7.11.17]
  CAMK2A (115476084): calcium/calmodulin-dependent protein kinase type II subunit alpha isoform X1 [K04515; EC 2.7.11.17]
  RPS6KB2 (115456512): ribosomal protein S6 kinase beta-2 [K04688; EC 2.7.11.1]
  RPS6KB1 (115482651): ribosomal protein S6 kinase beta-1 [K04688; EC 2.7.11.1]
  CBL (115481418): E3 ubiquitin-protein ligase CBL isoform X1 [K04707; EC 2.3.2.27]
  ERBB2 (115482293): receptor tyrosine-protein kinase erbB-2 [K05083; EC 2.7.10.1]
  ERBB3 (115465906): receptor tyrosine-protein kinase erbB-3 isoform X1 [K05084; EC 2.7.10.1]
  ERBB4 (115473960): receptor tyrosine-protein kinase erbB-4 [K05085; EC 2.7.10.1]
  NRG1 (115463753): neuregulin 1 [K05455]
  NRG3 (115470259): neuregulin 3 [K05457]
  SRC (115477002): proto-oncogene tyrosine-protein kinase Src [K05704; EC 2.7.10.2]
  PTK2 (115480731): LOW QUALITY PROTEIN: focal adhesion kinase 1 [K05725; EC 2.7.10.2]
  PAK3 (115474452): serine/threonine-protein kinase PAK 3 [K05733; EC 2.7.11.1]
  115474606: serine/threonine-protein kinase PAK 3 isoform X1 [K05733; EC 2.7.11.1]
  115479816: serine/threonine-protein kinase PAK 4-like [K05734; EC 2.7.11.1]
  PAK6 (115477891): LOW QUALITY PROTEIN: serine/threonine-protein kinase PAK 6-like [K05735; EC 2.7.11.1]
  PAK5 (115465672): serine/threonine-protein kinase PAK 5 isoform X1 [K05736; EC 2.7.11.1]
  PLCG2 (115470901): 1-phosphatidylinositol 4,5-bisphosphate phosphodiesterase gamma-2 [K05859; EC 3.1.4.11]
  SHC1 (115458394): SHC-transforming protein 1 [K06279]
  ABL1 (115473135): tyrosine-protein kinase ABL1 isoform X1 [K06619; EC 2.7.10.2]
  CDKN1B (115477564): cyclin-dependent kinase inhibitor 1B [K06624]
  115478187: cyclin-dependent kinase inhibitor 1A [K06625]
  CDKN1A (115481415): cyclin-dependent kinase inhibitor 1A [K06625]
  MTOR (115482677): LOW QUALITY PROTEIN: serine/threonine-protein kinase mTOR [K07203; EC 2.7.11.1]
  115466597: GTPase HRas-like [K07827]
  KRAS (115477562): GTPase KRas isoform X1 [K07827]
  NRAS (115481569): GTPase NRas [K07828]
  HBEGF (115475715): heparin-binding EGF-like growth factor [K08523]
  TGFA (115469349): transforming growth factor, alpha [K08774]
  115471193: transforming growth factor, alpha [K08774]
  ARAF (115463424): serine/threonine-protein kinase A-Raf isoform X1 [K08845; EC 2.7.11.1]
  ABL2 (115472322): tyrosine-protein kinase ABL2 isoform X1 [K08887; EC 2.7.10.2]
  GAB1 (115462230): GRB2-associated-binding protein 1 [K09593]
  115462231: GRB2-associated-binding protein 1 [K09593]
  AREG (115461049): amphiregulin [K09782]
  EREG (115462493): epiregulin [K09784]
  115481497: signal transducer and activator of transcription 5B [K11224]
  SHC2 (115479981): SHC-transforming protein 2 [K17447]
  SHC3 (115463262): SHC-transforming protein 3 [K17448]
  SHC4 (115460653): SHC-transforming protein 4 [K17449]
  PRKCB (115475655): protein kinase C beta type isoform X1 [K19662; EC 2.7.11.13]
  PRKCG (115466532): protein kinase C gamma type [K19663; EC 2.7.11.13]
  CBLB (115470707): E3 ubiquitin-protein ligase CBL-B isoform X1 [K22517; EC 2.3.2.27]
